A KEGG organism pathway
Organism: Candidatus Bandiella euplotis (Prokaryotes > Bacteria > Alphaproteobacteria > Bandiella)
Derived from the reference map by orthology, which does not show that the pathway is active here.
Only part of this genome's gene assignments is listed here.

Genes
Bandiella_00231: 60 kDa chaperonin [K04077; EC 5.6.1.7]
Bandiella_01017: Chaperone protein HtpG [K04079]

Name of this pathway: Integrated stress response (ISR) signaling pathway - Candidatus Bandiella euplotis
KEGG pathway bwf04156
Class: Cellular Processes > Cell growth and death
